2838238.5 (emmamglass/PATHGENN): Nitrogen metabolism
Organism: Leptospira sp. mild_001
9 reactions and 13 genes.
The model file names no subsystems; reactions are grouped by the subsystem or pathway that their identifiers have in BiGG, VMH, KEGG or MetaCyc, so a group may be only a fragment of its pathway.
The model names genes by KEGG entries, such as lil:LA_2727. These are probably homologs, not this organism's own genes.

reaction | equation | compartment | EC | gene rule | PMID
ethylnitronate:oxygen 2-oxidoreductase (nitrite-forming) | Ethylnitronate + O2 + H+ + FMNH2 <=> H2O + FMN + Acetaldehyde + Nitrite | cytosol | 1.13.12.16 | lil:LA_2727 | -
ammonia:ferricytochrome-c oxidoreductase | 2 H2O + NH3 + 6 Cytochrome c3+ <=> Nitrite + 7 H+ + 6 Cytochrome c2+ | cytosol | 1.7.2.2 | fcl:A4G17_00490 | -
ammonium-hydroxide:NADP+ oxidoreductase | 3 NADH + 4 H+ + Nitrite => NH4OH + H2O + 3 NAD | cytosol | 1.7.1.4 | gog:C1280_15680 | -
Nitrite Reductase (No-Forming) | H+ + Nitrite + Cytochrome c2+ <=> NO + H2O + Cytochrome c3+ | cytosol | 1.7.2.1 | lkm:EFP84_17850 | -
Nitric-Oxide:Oxidized Azurin Oxidoreductase | Oxidized azurin + H2O + NO <=> Reduced azurin + H+ + Nitrite | cytosol | 1.7.2.1 | lkm:EFP84_17850 | -
ATP:carbamate phosphotransferase | Carbamate + ATP <=> ADP + Carbamoylphosphate | cytosol | 2.7.2.2 | haxi:HAALTHF_04080n or ctc:CTC_01706 or lil:LA_0727 or lil:LA_1239 | -
Hydroxylamine Reductase (Nadh) | Hydroxylamine + NADH + 2 H+ => H2O + NAD + NH3 | cytosol | 1.7.1.10, 1.7.99.1 | cle:Clole_1194 | -
reduced ferredoxin:dinitrogen oxidoreductase (ATP-hydrolysing) | N2 + 16 H2O + 16 ATP + 8 Reducedferredoxin <=> 16 ADP + 16 Phosphate + 2 NH3 + 6 H+ + 8 Oxidizedferredoxin + H2 | cytosol | 1.18.6.1 | ceu:A7L45_06245 or ckl:CKL_3081 or metf:CFE53_03355 or mey:TM49_15590 | -
Nitrite Reductase (Nad(P)H) | 2 H2O + 3 NADP + NH3 => 3 NADPH + 4 H+ + Nitrite | cytosol | 1.7.1.4 | - | -

Genes: fcl:A4G17_00490, lil:LA_2727, haxi:HAALTHF_04080n, ctc:CTC_01706, lil:LA_0727, lil:LA_1239, gog:C1280_15680, cle:Clole_1194, ceu:A7L45_06245, ckl:CKL_3081, metf:CFE53_03355, mey:TM49_15590, lkm:EFP84_17850